Methylglyoxal degradation in Pseudooctadecabacter jejudonensis

Class: Secondary metabolite metabolism. Proteins placed by automatic annotation (unreviewed entries).

Sub-pathway: (R)-lactate from methylglyoxal
Step 2 of 2: hydroxyacylglutathione hydrolase (EC 3.1.2.6). Genes: gloB (PSJ8397_02662, A0A1Y5SXI1)
  an S-(2-hydroxyacyl)glutathione + H2O = a 2-hydroxy carboxylate + glutathione + H(+) [RHEA:21864]
